A KEGG organism pathway
Organism: Ignatzschineria rhizosphaerae (Prokaryotes > Bacteria > other Gammaproteobacteria > Ignatzschineria)
The steps and any description are KEGG's general ones. This genome's genes are matched to them by orthology.
Only part of this genome's gene assignments is listed here.

Reactions:
- Phosphonoacetaldehyde => Acetaldehyde. Phosphonoacetaldehyde + H2O <=> Acetaldehyde + Orthophosphate (R00747, EC 3.11.1.1). Catalysed by phosphonoacetaldehyde hydrolase: MMG00_11860.
- Methylphosphonate => alpha-D-Ribose 1-methylphosphonate 5-triphosphate. ATP + Methylphosphonate <=> alpha-D-Ribose 1-methylphosphonate 5-triphosphate + Adenine (R10185, EC 2.7.8.37). Catalysed by alpha-D-ribose 1-methylphosphonate 5-triphosphate synthase subunit PhnL: phnL (MMG00_06710); alpha-D-ribose 1-methylphosphonate 5-triphosphate synthase subunit PhnI: MMG00_06725; alpha-D-ribose 1-methylphosphonate 5-triphosphate synthase subunit PhnH: phnH (MMG00_06730); alpha-D-ribose 1-methylphosphonate 5-triphosphate synthase subunit PhnG: phnG (MMG00_06735).
- alpha-D-Ribose 1-methylphosphonate 5-triphosphate => alpha-D-Ribose 1-methylphosphonate 5-phosphate. alpha-D-Ribose 1-methylphosphonate 5-triphosphate + H2O <=> alpha-D-Ribose 1-methylphosphonate 5-phosphate + Diphosphate (R10186, EC 3.6.1.63). Catalysed by alpha-D-ribose 1-methylphosphonate 5-triphosphate diphosphatase: MMG00_06705.
- alpha-D-Ribose 1-methylphosphonate 5-phosphate => Methane + alpha-D-Ribose 1,2-cyclic phosphate 5-phosphate. alpha-D-Ribose 1-methylphosphonate 5-phosphate + S-Adenosyl-L-methionine + Reduced acceptor <=> alpha-D-Ribose 1,2-cyclic phosphate 5-phosphate + Methane + L-Methionine + 5'-Deoxyadenosine + Acceptor (R10204, EC 4.7.1.1). Catalysed by alpha-D-ribose 1-methylphosphonate 5-phosphate C-P lyase: MMG00_06720.
- alpha-D-Ribose 1,2-cyclic phosphate 5-phosphate => D-Ribose 1,5-bisphosphate. alpha-D-Ribose 1,2-cyclic phosphate 5-phosphate + H2O <=> D-Ribose 1,5-bisphosphate (R10205, EC 3.1.4.55). Catalysed by phosphoribosyl 1,2-cyclic phosphate phosphodiesterase: phnP (MMG00_06695).
- 2-Aminoethylphosphonate => Phosphonoacetaldehyde. 2-Aminoethylphosphonate + Pyruvate <=> Phosphonoacetaldehyde + L-Alanine (R04152, EC 2.6.1.37). Catalysed by 2-aminoethylphosphonate-pyruvate transaminase: MMG00_04275.

This pathway is Phosphonate and phosphinate metabolism - Ignatzschineria rhizosphaerae.
KEGG pathway ign00440
Class: Metabolism > Metabolism of other amino acids

Natural products containing carbon-phosphorous bonds, so-called C-P compounds, are derivatives of phosphonate and phosphinate with substitution of alkyl group for hydrogen of phosphorus-hydrogen bonds. C-P compounds have been found in many organisms, but only protists and bacteria, mostly Actinobacteria, have biosynthetic capacity. A common reaction in the biosynthetic pathway is C-P bond forming reaction from phosphoenolpyruvate (PEP) to phosphonopyruvate (PnPy) catalyzed by PEP phosphomutase. 2-Aminoethylphosphonate (AEP) is the most abundant C-P compound in the natural world. AEP derivatives include phosphonoprotein, phosphonoglycan, and phosphonolipid. Other known C-P compounds are bioactive substances used in medicine (antibiotics) and agriculture (herbicide) such as fosfomycin, FR-33289, rhizocticin, and bialaphos.
